Thiamine Pyrophosphate Biosynthesis (PW492082)

Organism: Desulfovibrio piger ATCC 29098
Category: Metabolic
Propagated by homology from PW002028

Description:
The biosynthesis of thiamin begins with a PRPP being degraded by reacting with a water molecule and an L-glutamine through a amidophosphoribosyl transferase resulting in the release of an L-glutamate, a diphosphate and a 5-phospho-beta-d-ribosylamine(PRA). The latter compound, PRA, is further degrade through a phosphoribosylamine glycine ligase by reacting with a glycine and an ATP. This reaction results in the release of a hydrogen ion, an ADP, a phosphate and a N1-(5-phospho-beta-d-ribosyl)glycinamide(GAR). GAR can be metabolized by two different phosphoribosylglycinamide formyltransferase. GAR reacts with a N10-formyl tetrahydrofolate, in this case 10-formyl-tetrahydrofolate mono-L-glutamate, through a phosphoribosylglycinamide formyltransferase 1 resulting in the release of a hydroge ion, a tetrahydrofolate and a N2-formyl-N1-(5-phospho-Beta-D-ribosyl)glycinamide(FGAR). On the other hand, GAR can react with a formate and an ATP molecule through a phosphoribosylglycinamide formyltransferase 2 resulting in a release of a ADP, a phosphate, a hydrogen ion and a FGAR. The FGAR compound gets degraded by interacting with a water molecule, an L-glutamine and an ATP molecule thorugh a phosphoribosylformylglycinamide synthase resulting in the release of a L-glutamate, a phosphate, an ADP molecule, a hydrogen ion and a 2-(formamido)-N1-(5-phopho-Beta-D-ribosyl)acetamidine (FGAM). This compound is further degraded by reacting with an ATP molecule through a phosphoribosylformylglycinamide cyclo-ligase resulting in the release of a phosphate, an ADP, a hydrogen ion and a 5-amino-1-(5-phospho-beta-d-ribosyl)imidazole (AIR). The AIR molecule is degraded by reacting with a S-adenosyl-L-methionine through a HMP-P synthase resulting in the release of 3 hydrogen ions, a carbon monoxide, a formate molecule, L-methionine, 5'-deoxyadenosine and 4- amino-2-methyl-5-phophomethylpyrimidine (HMP-P). This resulting compound is phosphorylated thorugh a ATP driven phosphohydroxymethylpyrimidine kinase resulting in the release of an ADP and 4-amino-2-methyl-5-diphosphomethylpyrimidine (HMP-PP). The resulting compound interacts with a thiazole tautomer and 2 hydrogen ion through a Thiamine phosphate synthase resulting in the release of a pyrophosphate, a carbon dioxide molecule and Thiamin phosphate. This compound is phosphorylated through an ATP driven thiamin monophosphate kinase resulting in a release of an ADP and a thiamin diphosphate.

Proteins:
Amidophosphoribosyltransferase; Phosphoribosylamine--glycine ligase; Phosphoribosylglycinamide formyltransferase; Phosphoribosylformylglycinamidine cyclo-ligase; Phosphomethylpyrimidine synthase; Thiamine-phosphate synthase; Thiamine-monophosphate kinase; Kinase

Genes in the diagram:
purD

Compounds and other labels in the diagram:
10-formyl-tetrahydrofolate mono-L-glutamate; 2-((2R,5Z)-2-Carboxy-4-methylthiazol-5(2H)-ylidene)ethyl phosphate; 2-(Formamido)-N1-(5-phospho-D-ribosyl)acetamidine; 4-amino-2-methyl-5-diphosphomethylpyrimidine; 4-amino-2-methyl-5-phosphomethylpyrimidine; 5'-Deoxyadenosine; 5'-Phosphoribosyl-N-formylglycinamide; 5-Aminoimidazole ribonucleotide; 5-Phosphoribosylamine; Adenosine diphosphate; Adenosine triphosphate; amidophosphoribosyltransferase; Carbon dioxide; Carbon monoxide; D-Glutamine; Formic acid; Glycine; Hydrogen Ion; L-Glutamic acid; L-Glutamine; L-Methionine; Magnesium; N1-(5-phospho-β-D-ribosyl)glycinamide; NADH; NADPH; Phosphate; Phosphoribosyl pyrophosphate; Potassium; Pyrophosphate; S-Adenosylmethionine; tetrahydropteroyl mono-L-glutamate; Thiamine monophosphate; Thiamine pyrophosphate; Water

Reactions among these elements:
1. 5-Phosphoribosylamine + Pyrophosphate + L-Glutamic acid <=> L-Glutamine + Phosphoribosyl pyrophosphate + Water; enzyme: Amidophosphoribosyltransferase, amidophosphoribosyl transferase